# Cxcr2
Organism: Mus musculus (translated from human by orthology)
Evidence: text mining, prediction, high-throughput screens or automatic expansion of pathway diagrams; not curated as such by hand
Identifier: P35343
Protein name: C-X-C chemokine receptor type 2

Text-mined or predicted regulation:
Prkacb (cAMP-dependent protein kinase catalytic subunit beta) acts on Cxcr2 [NetworKIN; PMID 17570479]
Transcription factors without a cited paper, each regulates transcription of Cxcr2: Bcl11a, Ebf1, Irf4, Mef2a, Pax5, Rad21, Tcf12 [ENCODE-distal]; Ctcf, E2f1, Egr1, Fos, Hnf4a, Stat1, Tfap2c [PAZAR, DoRothEA confidence D]
Phosphorylation at Ser352 by Prkacb [KEA; PMID 17570479]